# alpha-Linolenic acid metabolism - Brenneria goodwinii
KEGG pathway bgj00592
Organism: Brenneria goodwinii (Prokaryotes > Bacteria > Enterobacteria > Brenneria)
Genes are placed on KEGG's reference pathway by orthology. The organism may not use every step.
Only part of this genome's gene assignments is listed here.
Class: Metabolism > Lipid metabolism

[Reactions]
- 3-Oxo-OPC8-CoA => OPC6-CoA. OPC6-CoA + Acetyl-CoA <=> CoA + 3-Oxo-OPC8-CoA (R07891, EC 2.3.1.16). Catalysed by acetyl-CoA acyltransferase: AWC36_10230.
- 3-Oxo-OPC6-CoA => OPC4-CoA. OPC4-CoA + Acetyl-CoA <=> CoA + 3-Oxo-OPC6-CoA (R07895, EC 2.3.1.16). Catalysed by acetyl-CoA acyltransferase: AWC36_10230.
- 3-Oxo-OPC4-CoA => (+)-7-Isojasmonic acid CoA. (+)-7-Isojasmonic acid CoA + Acetyl-CoA <=> CoA + 3-Oxo-OPC4-CoA (R07899, EC 2.3.1.16). Catalysed by acetyl-CoA acyltransferase: AWC36_10230.
- Phosphatidylcholine => (9Z,12Z,15Z)-Octadecatrienoic acid. Phosphatidylcholine + H2O <=> 1-Acyl-sn-glycero-3-phosphocholine + (9Z,12Z,15Z)-Octadecatrienoic acid (R07859, EC 3.1.1.4). Catalysed by phospholipase A1/A2: AWC36_20240.
- Phosphatidylcholine => (9Z,12Z,15Z)-Octadecatrienoic acid. Phosphatidylcholine + H2O <=> 2-Acyl-sn-glycero-3-phosphocholine + (9Z,12Z,15Z)-Octadecatrienoic acid (R07860, EC 3.1.1.32). Catalysed by phospholipase A1/A2: AWC36_20240.
